LOC104113875 targets (part 4 of 4)
Nicotiana tomentosiformis, PlantRegMap

Genes with the motif in their promoter, continued:
LOC104112156, LOC104116880, LOC104099440, LOC104114974, LOC104088205, LOC104087285, LOC104115327, LOC104098449, LOC104091083, LOC104085867, LOC104098139, LOC104095092, LOC104094308, LOC104099198, LOC104105466, LOC104102513, LOC104099419, LOC104104177, LOC104116921, LOC104094547, LOC104099138, LOC104086771, LOC104101945, LOC104091851, LOC104089941,
LOC104113662, LOC104096790, LOC104101859, LOC104112639, LOC104106879, LOC104092980, LOC104111936, LOC104121408, LOC104092896, LOC104100619, LOC104097079, LOC104097119, LOC104097789, LOC104121081, LOC104121187, LOC104096405, LOC104100607, LOC104101957, LOC104115950, LOC104107218, LOC104089743, LOC104116579, LOC104098341, LOC104117432, LOC104085399,
LOC104094641, LOC104118638, LOC104092734, LOC104113986, LOC104116331, LOC104104179, LOC104097236, LOC104117633, LOC104091676, LOC104112935, LOC104097817, LOC104105552, LOC104110496, LOC104090797, LOC104099852, LOC104103633, LOC104093115, LOC104121221, LOC104111400, LOC104106264, LOC104115565, LOC104116060, LOC104106075, LOC104102819, LOC104104218,
LOC104115552, LOC104085909, LOC104093047, LOC104094943, LOC104116288, LOC104109828, LOC104088286, LOC104086180, LOC104112038, LOC104119693, LOC104090911, LOC104088233, LOC104121495, LOC104101384, LOC104096959, TRNAP-AGG, LOC104094124, LOC104094196, LOC104098756, LOC104107170, LOC104118494, LOC104088453, LOC104119048, LOC104091166, LOC104090647,
LOC104088122, LOC104121336, LOC104114416, LOC104110646, LOC104115311, LOC104093330, LOC104091535, LOC104101513, LOC104089287, LOC104120948, LOC104107517, LOC104111103, LOC104116581, LOC104109308, LOC104092552, LOC104118396, LOC104112549, LOC104099323, LOC104114788, LOC104117234, LOC104084734, LOC104084634, LOC104092145, LOC104101198, LOC104118084,
LOC104121314, LOC104108423, rps12, LOC104095465, LOC104094400, LOC104093603, LOC104086206, LOC104102293, LOC104093988, LOC104086315, LOC104085092, LOC104087714, LOC104102120, LOC104120633, LOC104089865, LOC104118458, LOC104112406, LOC104088494, LOC104088785, LOC104104161, LOC104087662, LOC104087621, LOC104101313, LOC104097056, TRNAE-CUC,
LOC104109092, LOC104104325, LOC104102490, LOC104107267, LOC104098652, LOC104118390, LOC104086364, LOC104089262, LOC104103596, LOC104101889, LOC104111477, LOC104109384, LOC104111166, LOC104094131, LOC104087530, LOC104118961, LOC104100347, LOC104111613, LOC104109748, LOC104104091, LOC104118208, LOC104101369, LOC104108315, LOC104117566, LOC104109724,
LOC104094214, LOC104088289, LOC104104006, LOC104092262, LOC104098778, LOC104100012, LOC104108180, LOC104112351, LOC104102905, LOC104110847, LOC104100921, LOC104086336, LOC104084434, LOC104088217, LOC104090927, LOC104108710, LOC104103826, LOC104110739, LOC104099228, LOC104088126, LOC104095898, LOC104116076, LOC104110163, LOC104118938, LOC104106696,
LOC104101638, LOC104116885, LOC104106945, LOC104121031, LOC104090024, LOC104085364, LOC104112412, LOC104111782, LOC104088643, LOC104104323, LOC104101827, LOC104120351, LOC104119092, LOC104118058, LOC104105973, LOC104108084, LOC104120641, LOC104112722, LOC104117811, LOC104090433, LOC104094313, LOC104115108, LOC104093481, LOC104112854, LOC104116852,
LOC104090224, LOC104090780, LOC104086752, LOC104105646, LOC104092298, LOC104100047, LOC104119728, LOC104085470, LOC104108955, LOC104109388, LOC104107641, LOC104114746, LOC104103092, LOC104117255, LOC104112404, LOC104087983, LOC104114654, LOC104105798, LOC104102740, LOC104104362, LOC104116489, LOC104118666, LOC104090401, LOC104103229, LOC104097327,
LOC104115496, LOC104103151, LOC104087226, LOC104106600, LOC104107785, LOC104093306, LOC104116292, LOC104086703, LOC104106144, LOC104119859, LOC104112906, LOC104111698, LOC104115351, LOC104119072, LOC104111798, LOC104099169, LOC104116540, LOC104111317, LOC104120615, LOC104111401, LOC104113812, LOC104110650, LOC104118079, LOC104104401, LOC104086540,
LOC104102516, LOC104115374, LOC104119448, LOC104110985, LOC104110674, LOC104101837, LOC104102747, LOC104109392, LOC104103255, LOC104113974, LOC104116707, LOC104098635, LOC104097217, LOC104092597, LOC104092507, LOC104110234, LOC104094815, LOC104106211, LOC104100707, LOC104114152, LOC104090949, LOC104114744, LOC104099288, LOC104095596, LOC104105275,
LOC104090135, LOC104113707, LOC104113159, LOC104112045, LOC104113848, LOC104100436, TRNAN-GUU, LOC104103499, LOC104104108, LOC104093487, LOC104098435, LOC104111012, LOC104101308, LOC104101429, LOC104093882, LOC104102285, LOC104096742, LOC104114540, LOC104119101, LOC104113066, LOC104095114, LOC104103489, LOC104101994, LOC104091580, LOC104119861,
LOC104096314, LOC104105652, LOC104113666, LOC104113529, LOC104086202, NitoCp088, LOC104109249, LOC104118697, LOC104119681, LOC104093057, LOC104091309, LOC104106779, LOC104089223, LOC104115928, LOC104121071, LOC104095517, LOC104112857, LOC104094456, LOC104113408, LOC104098700, LOC104092559, LOC104096104, LOC104092503, LOC104112402, LOC104093893,
LOC104090175, LOC104116789, LOC104118047, LOC104092135, LOC104094662, LOC104090651, LOC104090429, LOC104105272, LOC104110661, LOC104095073, LOC104116589, LOC104111241, LOC104088142, LOC104109029, LOC104103731, LOC104109967, LOC104109717, LOC104115737, LOC104092656, LOC104087564, LOC104114762, LOC104099168, LOC104090683, LOC104097830, LOC104114320,
LOC104104807, LOC104104580, LOC104120223, LOC104087611, LOC104116355, LOC104116049, LOC104091296, LOC104096280, LOC104100423, LOC104090636, LOC104120266, LOC104112685, LOC104114638, LOC104099062, LOC104110266, LOC104111481, LOC104111546, LOC104109282, LOC104089722, LOC104117435, LOC104098575, LOC104120014, LOC104096562, LOC104090005, LOC104105422,
LOC104114251, LOC104120549, LOC104118194, LOC104096272, LOC104092941, LOC104107446, LOC104112623, LOC104118916, LOC104120542, LOC104113261, LOC104085802, LOC104092359, LOC104109539, LOC104103418, LOC104107296, LOC104092833, LOC104115078, LOC104090130, LOC104085791, LOC104102796, LOC104088309, LOC104100768, LOC104114775, LOC104103699, LOC104091776,
LOC104110260, LOC104111681, LOC104112870, LOC104092339, LOC104112476, LOC104104836, LOC104089327, LOC104112131, LOC104101901, LOC104111817, LOC104099747, LOC104115172, LOC104086138, LOC104108168, LOC104093462, LOC104088425, LOC104098990, LOC104091211, LOC104089844, LOC104117233, LOC104116584, LOC104115107, LOC104103684, LOC104108083, LOC104120944,
LOC104105003, LOC104089367, LOC104096492, LOC104092714, LOC104106946, LOC104100982, LOC104084720, LOC104121009, LOC104119906, LOC104099382, LOC104097355, LOC104097668, LOC104093020, LOC104088633, LOC104116050, LOC104118383, LOC104094297, LOC104111756, LOC104112529, LOC104093943, LOC104094282, LOC104096889, LOC104107733, LOC104096360, LOC104108743,
LOC104110186, LOC104085032, LOC104113364, LOC104099525, LOC104109532, LOC104106482, LOC104092394, LOC104092577, LOC104085705, LOC104116602, LOC104108809, LOC104120209, LOC104113927, LOC104102756, LOC104091630, LOC104101041, LOC104120589, LOC104093560, LOC104114803, LOC104119166, LOC104088477, LOC104091076, LOC104100666, LOC104114555, LOC104095431,
LOC104111098, LOC104091042, LOC104095629, LOC104113836, LOC104099976, LOC104107109, LOC104106449, LOC104098170, LOC104100527, LOC104084588, LOC104085497, LOC104086085, LOC104116315, LOC104108056, LOC104094435, LOC104091769, LOC104115872, LOC104105445, LOC104120296, LOC104111433, LOC104088792, LOC104085559, LOC104110165, LOC104085538, LOC104111033,
LOC104121668, LOC104109486, LOC104090113, LOC104120791, LOC104093960, LOC104115591, LOC104108642, LOC104088344, LOC104100520, LOC104112706, LOC104101950, LOC104116565, LOC104086932, LOC104109150, LOC104108616, LOC104113764, LOC104088180, LOC104085255, LOC104088634, LOC104085461, LOC104103567, LOC104100069, LOC104089973, LOC104113006, LOC104093616,
LOC104120030, LOC104099892, LOC104110276, LOC104105115, LOC104111293, LOC104089185, LOC104108033, LOC104090308, LOC104101772, LOC104121569, LOC104120462, LOC104112230, LOC104100387, LOC104085965, LOC104114097, LOC104090792, LOC104121333, LOC104115593, LOC104112280, LOC104116640, LOC104088427, LOC104091888, LOC104101468, LOC104085391, LOC104093967,
LOC104089108, LOC104106453, LOC104094861, LOC104105721, LOC104093243, LOC104095099, LOC104099973, LOC104094465, LOC104110466, LOC104088733, LOC104093433, LOC104089128, LOC104099796, LOC104114896, LOC104090495, LOC104108540, LOC104120151, LOC104096925, LOC104110993, LOC104108632, LOC104108335, LOC104092669, LOC104110016, LOC104100175, LOC104092924,
LOC104100635, LOC104108992, LOC104091530, LOC104095304, LOC104109557, LOC104091064, LOC104099714, LOC104097702, LOC104108133, LOC104098572, LOC104095341, LOC104110352, LOC104101425, LOC104091317, LOC104092721, LOC104094673, LOC104115884, LOC104091936, LOC104103149, LOC104089980, LOC104087598, LOC104097634, LOC104120121, LOC104092989, LOC104110091,
LOC104116117, LOC104093785, LOC104119182, LOC104117375, LOC104118435, LOC104102024, LOC104092241, LOC104095844, LOC104119391, LOC104120737, LOC104091353, LOC104086245, LOC104101697, LOC104107666, LOC104114890, LOC104090815, LOC104088359, LOC104106148, LOC104084686, LOC104108408, LOC104117978, LOC104103981, LOC104099126, LOC104115297, LOC104108554,
LOC104112825, LOC104094066, LOC104119419, LOC104112614, LOC104091874, LOC104117569, LOC104094560, LOC104088327, LOC104095250, LOC104098864, LOC104107644, LOC104094207, LOC104102677, LOC104103689, LOC104087322, LOC104096706, LOC104121610, LOC104096260, LOC104086281, LOC104091695, LOC104099767, LOC104102566, LOC104088591, LOC104100741, LOC104086671,
LOC104093364, LOC104114623, trnN, LOC104095131, LOC104114064, LOC104106826, LOC104118218, LOC104088663, LOC104098063, LOC104093265, LOC104094519, LOC104092850, LOC104104638, LOC104110396, LOC104093441, LOC104085424, LOC104101554, LOC104085671, LOC104092614, LOC104117143, LOC104088168, LOC104117898, LOC104102199, LOC104112130, LOC104109153,
LOC104108058, LOC104084543, LOC104100928, LOC104107886, LOC104121135, LOC104098730, LOC104118387, LOC104097619, LOC104091448, LOC104085152, LOC104096485, LOC104091130, LOC104097882, LOC104109394, LOC104085320, LOC104114726, LOC104119348, LOC104086566, LOC104118786, LOC104114845, LOC104094340, LOC104106060, LOC104117440, LOC104111889, LOC104086064,
LOC104098912, LOC104116818, LOC104105449, LOC104116236, LOC104090314, LOC104111213, LOC104094837, LOC104113658, LOC104106815, LOC104092817, LOC104094900, LOC104100405, LOC104119159, LOC104119030, LOC104100021, LOC104111765, LOC104087367, LOC104098668, LOC104118822, LOC104086850, LOC104114087, LOC104114982, LOC104087722, LOC104103187, LOC104101680,
LOC104085356, LOC104120268, LOC104113838, LOC104105790, LOC104118717, LOC104097771, LOC104112067, LOC104118056, LOC104111051, LOC104094960, LOC104093729, LOC104121376, LOC104097432, LOC104097716, LOC104117444, LOC104096123, LOC104100980, LOC104102899, LOC104088982, LOC104104553, LOC104114664, LOC104116189, LOC104087540, LOC104102465, LOC104091245,
LOC104105234, LOC104100176, LOC104096928, LOC104103497, LOC104109428, LOC104094464, LOC104118890, LOC104103673, LOC104086940, LOC104115847, LOC104101332, LOC104110482, LOC104099472, LOC104088193, LOC104100526, LOC104119225, LOC104092578, LOC104084827, LOC104115051, LOC104116792, LOC104101284, LOC104101891, LOC104088623, LOC104101696, LOC104119997,
LOC104092787, LOC104097430, LOC104104536, LOC104116271, LOC104093486, LOC104097679, LOC104120382, TRNAL-UAA, LOC104118425, LOC104114844, LOC104116027, LOC104085691, LOC104089133, LOC104104089, LOC104107001, LOC104087017, LOC104089929, LOC104095679, LOC104091491, LOC104110671, LOC104089783, LOC104108425, LOC104113790, LOC104114552, LOC104101681,
LOC104116922, LOC104112081, LOC104105244, LOC104093590, LOC104102314, LOC104091062, LOC104084847, LOC104097768, LOC104114621, LOC104112186, LOC104110687, LOC104110109, LOC104106114, LOC104089951, LOC104097454, LOC104117133, LOC104114932, LOC104089910, LOC104115114, LOC104107065, LOC104091736, LOC104086711, LOC104093137, LOC104103979, LOC104104191,
LOC104100358, LOC104114790, LOC104109946, LOC104089024, LOC104092793, LOC104093637, LOC104116544, LOC104093166, LOC104104786, LOC104104630, LOC104088480, LOC104117837, LOC104093593, LOC104120796, LOC104118259, LOC104099349, LOC104116599, LOC104093628, LOC104089740, LOC104115076, LOC104088542, LOC104118439, LOC104089629, LOC104095684, LOC104111315,
LOC104115788, LOC104103743, LOC104114519, LOC104095458, LOC104110915, LOC104098974, LOC104120878, LOC104100873, LOC104119939, LOC104096436, LOC104120082, LOC104105357, LOC104110629, LOC104118147, LOC104091256, LOC104110416, LOC104100858, LOC104120529, LOC104098112, LOC104094276, LOC104101441, LOC104096333, LOC104110908, LOC104088706, LOC104116938,
LOC104110273, LOC104115943, LOC104100710, LOC104117140, LOC104110561, LOC104118302, LOC104092004, LOC104120534, LOC104107295, LOC104116403, LOC104109080, LOC104087309, LOC104114043, LOC104102477, LOC104085172, LOC104109313, LOC104100137, LOC104119153, LOC104095322, LOC104109826, LOC104106406, LOC104121156, LOC104087967, LOC104119177, LOC104119271,
LOC104103056, LOC104111119, LOC104086554, LOC104109455, LOC104120510, LOC104088878, LOC104084514, LOC104098226, LOC104091419, LOC104087802, LOC104088156, LOC104115806, LOC104119316, LOC104120324, LOC104085986, LOC104115903, LOC104112169, LOC104091663, LOC104101666, LOC104114510, LOC104088027, LOC104095371, LOC104108949, LOC104092040, LOC104106408,
LOC104120872, LOC104115459, LOC104090590, LOC104120381, LOC104094978, LOC104119521, LOC104116239, LOC104114022, LOC104110000, LOC104099824, LOC104119319, LOC104105551, LOC104089564, LOC104102246, LOC104089045, LOC104114362, LOC104097815, LOC104109975, LOC104117158, LOC104090430, LOC104089497, LOC104116112, LOC104096230, LOC104089157, LOC104105094,
LOC104090441, LOC104087869, LOC104120475, TRNAF-GAA, LOC104112764, LOC104092050, LOC104100304, LOC104093122, LOC104096047, LOC104108070, LOC104087264, LOC104085667, LOC104097113, LOC104113412, LOC104119561, LOC104110393, LOC104089212, LOC104092692, LOC104108681, LOC104111292, LOC104106261, LOC104108384, LOC104092848, LOC104111207, LOC104108041,
LOC104092195, LOC104115008, LOC104103678, LOC104113817, LOC104101852, LOC104090044, LOC104090427, TRNAT-UGU, LOC104118715, LOC104088703, LOC104088038, LOC104110789, LOC104100788, LOC104087197, LOC104111004, LOC104090089, LOC104092490, LOC104092512, LOC104095733, LOC104099176, LOC104111598, LOC104088812, LOC104088985, LOC104121583, LOC104088794,
LOC104102200, LOC104117510, LOC104107683, LOC104092932, LOC104100776, LOC104086037, LOC104105054, LOC104094868, LOC104116216, LOC104107373, LOC104090178, LOC104085881, LOC104093673, LOC104103679, LOC104103691, LOC104094316, LOC104116987, LOC104111281, LOC104104796, LOC104098588, LOC104121612, LOC104092885, LOC104091803, LOC104112094, LOC104096891,
LOC104099249, LOC104100062, LOC104100059, LOC104096529, LOC104121266, LOC104096583, LOC104089732, LOC104086662, LOC104113394, LOC104119325, LOC104093478, LOC104089521, LOC104109264, LOC104086001, LOC104100406, LOC104110494, LOC104116646, LOC104092072, LOC104121631, LOC104117464, LOC104118028, LOC104100817, TRNAW-CCA, LOC104087344, LOC104111854,
LOC104108786, LOC104112953, LOC104086162, LOC104103207, LOC104093990, LOC104095356, LOC104115772, LOC104089716, LOC104090444, LOC104115405, LOC104088270, LOC104084516, LOC104116212, LOC104111350, LOC104096512, LOC104118943, LOC104099940, LOC104088006, LOC104091601, LOC104103466, LOC104115101, LOC104090186, LOC104112940, LOC104099613, LOC104099079,
LOC104113109, LOC104086378, LOC104105429, LOC104115420, LOC104099420, LOC104121078, LOC104091846, LOC104119452, LOC104097450, LOC104095991, LOC104114720, LOC104084858, LOC104104139, LOC104110932, LOC104104945, LOC104108724, LOC104089055, LOC104091814, LOC104105574, LOC104110940, LOC104091798, LOC104106371, LOC104113570, LOC104097183, LOC104111497,
LOC104110698, LOC104118059, LOC104091587, LOC104106291, LOC104121104, LOC104089954, LOC104108395, LOC104113844, LOC104109411, LOC104088869, LOC104119945, LOC104107962, TRNAP-UGG, LOC104111106, LOC104105764, LOC104114648, LOC104089824, LOC104114642, LOC104096161, LOC104093823, LOC104101426, LOC104087768, LOC104096548, LOC104104225, LOC104090666,
LOC104087233, LOC104117888, LOC104095840, LOC104093107, LOC104107110, LOC104092217, LOC104097496, LOC104105856, LOC104088948, LOC104120860, LOC104089562, LOC104112885, LOC104115112, LOC104111064, LOC104100772, LOC104116157, LOC104099155, LOC104098522, LOC104089911, LOC104121498, LOC104118161, LOC104104128, LOC104085492, LOC104106950, LOC104089476,
LOC104091839, LOC104108684, LOC104118115, LOC104120218, LOC104105360, LOC104112629, LOC104090640, LOC104095775, LOC104113286, LOC104103694, LOC104094117, LOC104120837, LOC104095401, LOC104113302, LOC104094828, LOC104118272, LOC104091599, LOC104088927, LOC104087776, LOC104095217, LOC104112289, LOC104108405, LOC104101897, LOC104090896, LOC104087258,
LOC104093700, LOC104113673, LOC104110170, LOC104107983, LOC104119011, LOC104118094, LOC104103246, LOC104111495, LOC104089931, LOC104099219, LOC104106358, LOC104121620, LOC104115519, LOC104095996, LOC104100174, LOC104118474, LOC104101546, LOC104093702, LOC104092618, LOC104115944, LOC104118324, LOC104119205, LOC104121351, LOC104106290, LOC104092021,
LOC104086396, LOC104093114, LOC104108452, LOC104089496, LOC104121271, LOC104110501, LOC104100614, LOC104097202, LOC104102090, LOC104098188, LOC104110388, LOC104089087, LOC104095719, LOC104104244, LOC104090245, LOC104087184, LOC104103425, LOC104099561, LOC104113234, TRNAH-GUG, LOC104113715, LOC104100620, LOC104120005, LOC104106733, LOC104104434,
LOC104103026, LOC104090597, LOC104094021, LOC104114525, LOC104112721, LOC104101767, LOC104085127, LOC104101875, LOC104121515, LOC104092572, LOC104121616, LOC104102082, LOC104096476, LOC104107321, LOC104106520, LOC104105303, LOC104087206, LOC104121708, LOC104107870, LOC104087090, LOC104093797, LOC104121514, LOC104104923, LOC104084942, LOC104086637,
LOC104121067, LOC104099684, LOC104120284, LOC104105135, LOC104104696, LOC104096871, LOC104101509, LOC104117523, LOC104102762, LOC104107547, LOC104120757, LOC104094034, LOC104092675, LOC104107389, LOC104086462, LOC104111876, LOC104104648, LOC104091635, LOC104110759, LOC104105602, LOC104103599, LOC104086790, LOC104088904, LOC104086480, LOC104100957,
LOC104097703, LOC104108760, LOC104097271, LOC104115450, LOC104107069, LOC104121561, LOC104101374, LOC104114297, LOC104089124, LOC104105166, LOC104090860, LOC104100024, LOC104106586, LOC104098633, LOC104116468, LOC104106293, LOC104094921, LOC104101436, LOC104088455, LOC104104732, LOC104097777, LOC104111333, LOC104111127, LOC104111037, LOC104096788,
LOC104089290, LOC104088925, LOC104102867, LOC104096858, LOC104097104, LOC104100988, LOC104115363, LOC104116875, LOC104084673, LOC104098969, LOC104113128, LOC104118135, LOC104115017, LOC104093326, LOC104102379, LOC104094916, LOC104088723, LOC104110628, LOC104109729, LOC104088395, LOC104106951, LOC104102526, LOC104116140, LOC104106368, LOC104120882,
LOC104099453, LOC104105699, LOC104106867, LOC104096519, LOC104091857, LOC104088901, LOC104090009, LOC104092043, LOC104087199, LOC104120889, LOC104094410, LOC104115962, LOC104099246, LOC104090505, LOC104116992, LOC104111053, LOC104100847, LOC104111303, LOC104105542, LOC104098976, LOC104097939, LOC104101524, LOC104119275, LOC104091382, LOC104094164,
LOC104107228, LOC104090193, LOC104094234, LOC104109435, LOC104086642, LOC104113797, LOC104105103, TRNAC-GCA, LOC104114173, LOC104096990, LOC104095992, LOC104118981, LOC104084849, LOC104097262, LOC104106422, LOC104092017, LOC104096582, LOC104097514, LOC104121389, LOC104089745, LOC104116018, LOC104120553, LOC104098462, LOC104086410, LOC104094296,
LOC104086803, LOC104088681, LOC104086057, LOC104114257, LOC104115849, LOC104104628, LOC104101552, LOC104111129, LOC104097326, LOC104108274, LOC104095335, LOC104107088, LOC104086594, LOC104118248, LOC104104162, LOC104096498, LOC104108003, LOC104112763, LOC104119987, LOC104085091, LOC104107625, LOC104120650, LOC104115868, LOC104098237, LOC104101095,
LOC104100942, LOC104085491, LOC104086188, LOC104101001, LOC104085421, LOC104098528, LOC104105191, LOC104121240, LOC104092674, LOC104108835, LOC104110873, LOC104089712, LOC104120713, LOC104092112, LOC104113671, LOC104120235, LOC104088554, LOC104114445, LOC104086157, LOC104087179, LOC104085796, LOC104092953, LOC104086884, LOC104106986, LOC104101101,
LOC104100633, LOC104109846, LOC104115549, LOC104089105, LOC104099369, LOC104089411, LOC104088499, LOC104086051, LOC104097009, LOC104095810, LOC104121596, LOC104113527, LOC104104276, LOC104089373, LOC104094954, LOC104102945, LOC104111094, LOC104102431, LOC104110218, LOC104117995, LOC104099342, LOC104093519, LOC104118380, LOC104097736, LOC104091039,
LOC104085783, LOC104098798, LOC104096389, LOC104097254, LOC104090377, LOC104085102, LOC104094149, LOC104118065, LOC104116334, LOC104116211, LOC104111777, LOC104113452, LOC104087793, LOC104106468, TRNAS-CGA, LOC104112909, LOC104092527, LOC104103848, LOC104107072, LOC104086702, LOC104120317, LOC104108014, LOC104112270, LOC104094153, LOC104103872,
LOC104103164, LOC104086923, LOC104112907, LOC104120686, LOC104086168, LOC104099266, LOC104113174, LOC104096957, LOC104093150, LOC104088725, LOC104084915, LOC104096012, LOC104105129, LOC104117833, LOC104107768, LOC104104034, LOC104119853, LOC104096744, LOC104113369, LOC104086558, LOC104107316, LOC104098624, LOC104086981, LOC104096692, LOC104115664,
LOC104116571, LOC104092137, LOC104087164, LOC104085243, LOC104104153, LOC104089471, LOC104093449, LOC104087924, LOC104091254, LOC104101643, LOC104087284, LOC104099506, LOC104099990, LOC104097468, LOC104113863, LOC104117356, LOC104107167, LOC104093821, LOC104111748, LOC104085347, LOC104118035, LOC104086146, LOC104115213, LOC104084517, LOC104113749,
LOC104109728, LOC104106483, LOC104089800, LOC104086742, LOC104092713, LOC104104767, LOC104114321, LOC104114388, LOC104106336, LOC104091441, LOC104121480, LOC104088759, LOC104111658, LOC104089451, LOC104093215, LOC104109863, LOC104107424, LOC104119180, LOC104113705, LOC104085532, LOC104120493, LOC104118733, LOC104093747, LOC104103065, LOC104100997,
LOC104104910, LOC104120461, LOC104121647, LOC104087766, LOC104114489, LOC104084694, LOC104093623, LOC104088373, LOC104113713, LOC104114084, LOC104120695, LOC104102924, LOC104115770, LOC104088753, LOC104114871, LOC104090525, LOC104109362, LOC104114740, LOC104101016, LOC104103647, LOC104095497, LOC104105655, LOC104114024, LOC104115382, LOC104118875,
LOC104097627, LOC104100198, LOC104097259, LOC104100155, LOC104114438, LOC104107973, LOC104087502, LOC104092906, LOC104107314, LOC104114031, LOC104093995, LOC104113000, LOC104087410, LOC104100108, LOC104105971, LOC104119196, LOC104091762, LOC104112709, LOC104087028, LOC104113217, LOC104092501, LOC104109376, LOC104092925, LOC104111766, LOC104112850,
LOC104112692, LOC104104500, LOC104093922, LOC104086750, LOC104094866, LOC104085080, LOC104092155, LOC104084687, LOC104116013, LOC104096933, LOC104111248, LOC104094243, LOC104096616, LOC104094977, LOC104093632, LOC104117495, LOC104103785, LOC104112977, LOC104115488, LOC104096087, LOC104110806, LOC104116487, LOC104091454, LOC104090901, LOC104112696,
LOC104114261, LOC104107375, LOC104119922, LOC104103992, TRNAD-GUC, LOC104088713, LOC104089930, LOC104113877, LOC104111813, LOC104089440, LOC104118260, LOC104104226, LOC104108933, LOC104102212, LOC104089518, LOC104086372, LOC104114081, LOC104089387, LOC104100575, LOC104088364, LOC104094919, LOC104109821, LOC104093505, LOC104088077, LOC104093506,
LOC104086920, LOC104085537, LOC104097733, LOC104093280, LOC104090732, LOC104104554, LOC104118268, LOC104100168, LOC104118320, LOC104094292, LOC104101924, LOC104109926, LOC104099906, LOC104086621, LOC104087589, LOC104093096, LOC104104082, LOC104098666, LOC104115986, LOC104097312, LOC104106662, LOC104086885, LOC104098149, LOC104113001, LOC104099706,
LOC104094831, LOC104105847, LOC104106042, LOC104104407, LOC104084631, LOC104109023, LOC104109923, LOC104093910, LOC104091284, LOC104107469, LOC104109800, LOC104090138, LOC104103244, LOC104086650, LOC104093343, LOC104108975, LOC104112918, LOC104090789, LOC104108278, LOC104092001, LOC104100359, LOC104114732, LOC104109907, LOC104090605, LOC104095984,
LOC104099379, LOC104088569, LOC104097657, LOC104098445, LOC104113168, LOC104099163, LOC104107021, LOC104106009, LOC104097210, LOC104108351, LOC104120307, LOC104102250, LOC104095052, LOC104108796, LOC104117852, LOC104094257, LOC104120107, LOC104118803, LOC104109050
